Organism: Providencia stuartii. Proteins placed by automatic annotation (unreviewed entries).

Sub-pathway: L-threonine from L-aspartate
Step 1 of 5: aspartate kinase (EC 2.7.2.4). Genes: A3Q29_15090 (A0A1S1HV29)
  L-aspartate + ATP = 4-phospho-L-aspartate + ADP [RHEA:23776]
Step 1 of 5: aspartate kinase (EC 2.7.2.4); homoserine dehydrogenase (EC 1.1.1.3). Genes: metL (A3Q29_18050, A0A1S1HPX7)
  L-aspartate + ATP = 4-phospho-L-aspartate + ADP [RHEA:23776]
  L-homoserine + NAD(+) = L-aspartate 4-semialdehyde + NADH + H(+) [RHEA:15757]
  L-homoserine + NADP(+) = L-aspartate 4-semialdehyde + NADPH + H(+) [RHEA:15761]
Step 2 of 5: aspartate-semialdehyde dehydrogenase (EC 1.2.1.11). Genes: asd (A3Q29_10380, A0A1S1HKF5)
  L-aspartate 4-semialdehyde + phosphate + NADP(+) = 4-phospho-L-aspartate + NADPH + H(+) [RHEA:24284]
Step 4 of 5: homoserine kinase (EC 2.7.1.39). Genes: thrB (A3Q29_03530, A0A1S1HTW8)
  L-homoserine + ATP = O-phospho-L-homoserine + ADP + H(+) [RHEA:13985]
Step 5 of 5: threonine synthase (EC 4.2.3.1). Genes: A3Q29_03525 (A0A1S1HSE4)
  O-phospho-L-homoserine + H2O = L-threonine + phosphate [RHEA:10840]

Pathway: L-threonine biosynthesis (amino-acid biosynthesis) in Providencia stuartii.
